# RNA degradation - Paramacrobiotus metropolitanus
KEGG pathway pmeo03018
Organism: Paramacrobiotus metropolitanus (Eukaryotes > Animals > other Ecdysozoa > Tardigrades)
Genes are placed on KEGG's reference pathway by orthology. The organism may not use every step.
Only part of this genome's gene assignments is listed here.
Class: Genetic Information Processing > Folding, sorting and degradation

The correct processing, quality control and turnover of cellular RNA molecules are critical to many aspects in the expression of genetic information. In eukaryotes, two major pathways of mRNA decay exist and both pathways are initiated by poly(A) shortening of the mRNA. In the 5' to 3' pathway, this is followed by decapping which then permits the 5' to 3' exonucleolytic degradation of transcripts. In the 3' to 5' pathway, the exosome, a large multisubunit complex, plays a key role. The exosome exists in archaeal cells, too. In bacteria, endoribonuclease E, a key enzyme involved in RNA decay and processing, organizes a protein complex called degradosome. RNase E or R interacts with the phosphate-dependent exoribonuclease polynucleotide phosphorylase, DEAD-box helicases, and additional factors in the RNA-degrading complex.

[Genes]
* 129593401: 6-phosphofructokinase 1 [K00850; EC 2.7.1.11]
* 129584026: polyribonucleotide nucleotidyltransferase [K00962; EC 2.7.7.8]
* 129586951: alpha-enolase-like [K01689; EC 4.2.1.11]
* 129584152: exosome complex component RRP45 [K03678]
* 129589268: exosome complex component RRP4 [K03679]
* 129591179: LOW QUALITY PROTEIN: stress-70 protein, mitochondrial-like [K04043]
* 129591270: stress-70 protein, mitochondrial-like [K04043]
* 129591378: LOW QUALITY PROTEIN: stress-70 protein, mitochondrial-like [K04043]
* 129581863: 60 kDa heat shock protein, mitochondrial-like [K04077; EC 5.6.1.7]
* 129588574: 60 kDa heat shock protein, mitochondrial-like [K04077; EC 5.6.1.7]
* 129591384: exosome complex component CSL4 [K07573]
* 129601713: CCR4-NOT transcription complex subunit 4 [K10643; EC 2.3.2.27]
* 129598817: exosome complex component RRP41 [K11600]
* 129582288: PAB-dependent poly(A)-specific ribonuclease subunit 2 [K12571; EC 3.1.13.4]
* 129582983: CCR4-NOT transcription complex subunit 7/8 [K12581]
* 129599286: m7GpppX diphosphatase [K12584; EC 3.6.1.59]
* 129593437: exosome complex exonuclease DIS3/RRP44 [K12585; EC 3.1.13.-]
* 129597047: exosome complex component RRP43 [K12586]
* 129602745: exosome complex component RRP42 [K12589]
* 129589009: exosome complex exonuclease RRP6 [K12591; EC 3.1.13.-]
* 129581587: ATP-dependent RNA helicase DOB1 [K12598; EC 5.6.2.6]
* 129593281: antiviral helicase SKI2 [K12599; EC 5.6.2.6]
* 129583578: WD repeat-containing protein 61 [K12602]
* 129588106: CCR4-NOT transcription complex subunit 9 [K12606]
* 129587662: mRNA-decapping enzyme subunit 2 [K12613; EC 3.6.1.62]
* 129599352: enhancer of mRNA-decapping protein 4 [K12616]
* 129587833: 5'-3' exoribonuclease 1 [K12618; EC 3.1.13.-]
* 129597898: 5'-3' exoribonuclease 2 [K12619; EC 3.1.13.-]
* 129587334: U6 snRNA-associated Sm-like protein LSm1 [K12620]
* 129583660: U6 snRNA-associated Sm-like protein LSm2 [K12621]
* 129581715: U6 snRNA-associated Sm-like protein LSm3 [K12622]
* 129586801: U6 snRNA-associated Sm-like protein LSm8 [K12627]
* 129594300: ATP-dependent DNA/RNA helicase DHX36-like [K14442; EC 5.6.2.6]
* 129589118: U8 snoRNA-decapping enzyme [K16855; EC 3.6.1.62, 3.6.1.64]
